superpathway of cytosolic glycolysis (plants), pyruvate dehydrogenase and TCA cycle

Organism: Citrullus lanatus subsp. vulgaris cv. Charleston Gray
Source: WatermelonCyc enzyme list, placed on PMN pathways by enzyme name (computationally predicted pathway/genome database)

Identifier: PWY-5464
Pathway class: Generation of Precursor Metabolites and Energy
Sub-pathways: TCA cycle II (plants and fungi); glycolysis IV (plant cytosol); pyruvate decarboxylation to acetyl CoA
Linked pathways: β-D-fructofuranose 6-phosphate -> sucrose degradation III (sucrose invertase)
Expected taxonomic range: Viridiplantae
Evidence in the reference record: author statement, experimental
References: PMID 16798850

Summary (from the reference record of this pathway):
The glycolysis pathway represented here is also known as the 'Embden-Meyerhof-Parnas pathway'. First identified in yeast cells and mammalian tissue, it is now also seen as the 'central' metabolic pathway in plants, and can be found, if at least in part, in all organisms. Glycolysis has evolved as a catabolic anaerobic pathway that fulfills two essential functions: i) it oxidizes hexoses to generate ATP, reductants and pyruvate, and ii) it is an amphibolic pathway (pathway that involves both catabolism and anabolism) because it can reversibly produce hexoses from various low-molecular weight molecules. The ultimate purpose of the pathway is to convert carbon in its reduced form in storage carbohydrates (e.g. glycogen, starch and simpler carbohydrates such as sucrose, D-glucose and D-galactose). In plants, glycolysis is the predominant pathway fueling respiration (see TCA cycle) because, unlike animal mitochondria, plant mitochondria rarely respire fatty acids. In plants, this pathway occurs in two different subcellular locations: the cytosol and plastids, which are the sites of sucrose degradation III and starch degradation II, respectively. Whereas the plastidic glycolysis pathway (see glycolysis I) is identical to the conventional microbial glycolysis, the cytosolic pathway (i.e. this pathway) is slightly modified. These pathways can interact with one another though the action of highly selective transporters present in the inner plastid envelope. In chloroplasts in the dark, as well as in plastids of non-photosynthetic tissues, the primary function of glycolysis I is the degradation of starch to generate carbon skeletons, reductants and ATP for anabolic pathways such as that of fatty acid biosynthesis initiation I via acetyl-CoA biosynthesis (from pyruvate). In the cytosol, the same products are generated from the degradation of sucrose. The pathway starts with β-D-glucose-6-phosphate, which is made available from a variety of sources (in the plant plastids, it results from starch degradation II). The first committed step of glycolysis is the reversible conversion of β-D-glucose-6-phosphate into D-fructose-6-phosphate by an hexose phosphate isomerase, which changes the pyranose configuration of glucose into the furanose configuration of fructose. The second step is catalyzed by a phosphofructokinase in the presence of ATP; this step is irreversible (in the cytosol of plants, see sucrose degradation III, an alternative enzyme uses diphosphate instead of ATP). The third step is catalyzed by an aldolase which cleaves fructose-1,6-bisphosphate into interconvertable (they are keto-enol tautomers) two three-carbon fragments: D-glyceraldehyde-3-phosphate and dihydroxyacetone phosphate. The interconversion of these tautomers is facilitated by a triose phosphate isomerase. The following reaction, which adds one phosphate residue to D-glyceraldehyde-3-phosphate to form 1,3-bisphospho-D-glycerate, is freely reversible and requires NAD+ and phosphate. The next step releases one molecule of ATP during the conversion of 1,3-bisphospho-D-glycerate into 3-phospho-D-glycerate by a Mg2+-dependent glyceraldehyde-3-phosphate kinase. The next step requires little energy change and leads to the reversible transfer of a phosphate group from the 3- to the 2-hydroxyl group of glycerate, leading to the formation of 2-phospho-D-glycerate. The removal of a molecule of water by an enolase in the presence of Mg2+ converts 2-phospho-D-glycerate into phosphoenolpyruvate. The final step of glycolysis involves the ketolization of phosphoenolpyruvate to pyruvate by a pyruvate kinase, leading to the release of a molecule of ATP. In the cytosol, there are two alternative reactions to the plastidic pathway: EC 2.7.1.90 and EC 1.2.1.9. The former represents an alternative to EC 2.7.1.11; this reaction utilizes diphosphate rather than ATP to convert D-fructose-6-phosphate to fructose-1,6-bisphosphate. The plant cytosol lacks soluble inorganic alkaline pyrophosphatases (PPiases) and, consequently, contains higher concentrations of diphosphate (up to 0.3 mM ). It has been proposed that the utilization of pyrophosphate rather than that of ATP in glycolysis is favored under nutritional Pi deprivation or oxygen deficiency [PMID 15012287]. The latter reaction, EC 1.2.1.9, provides a bypass between D-glyceraldehyde-3-phosphate and 3-phospho-D-glycerate, which allows for their conversion without phosphorylation by a non-phosphorylating glyceraldehyde 3-P dehydrogenase [PMID 15012287, 16927206]. This reaction produces NADPH but not ATP. The overall process, which requires the initial investment of one molecule of ATP to produce fructose-1,6-bisphosphate, yields four molecules of ATP and two molecules of NADH for every molecule of hexose fed to the system. The fate of the final product of glycolysis, pyruvate, depends on the state of the oxygen supply and can be consumed, for example, by the TCA cycle via the formation acetyl-CoA in aerobic conditions, or degraded to ethanol or lactate under anaerobic conditions (see sucrose degradation to ethanol and lactate (anaerobic)).

Reactions in order:
[glycolysis IV (plant cytosol)]
1. ATP + β-D-fructofuranose 6-phosphate => H+ + ADP + β-D-fructofuranose 1,6-bisphosphate (EC 2.7.1.11; 6PFRUCTPHOS-RXN)
   enzyme: 6-phosphofructokinase, encoded by CLCG11G005340, CLCG03G015980, CLCG07G013400, CLCG07G013440, CLCG07G016970, CLCG01G021080, CLCG08G014870, CLCG10G008720
2. β-D-fructofuranose 6-phosphate + diphosphate => H+ + phosphate + β-D-fructofuranose 1,6-bisphosphate (EC 2.7.1.90; 2.7.1.90-RXN)
   enzyme: diphosphate:fructose-6-phosphate 1-phosphotransferase, encoded by CLCG11G019100, CLCG01G009730, CLCG01G021630, CLCG09G001500, CLCG05G013050
3. β-D-fructofuranose 1,6-bisphosphate <=> glycerone phosphate + D-glyceraldehyde 3-phosphate (EC 4.1.2.13; F16ALDOLASE-RXN)
   enzyme: fructose-bisphosphate aldolase, encoded by CLCG10G019280, CLCG11G003870, CLCG04G009790, CLCG01G005990, CLCG09G021610
   follows step 1
4. glycerone phosphate <=> D-glyceraldehyde 3-phosphate (EC 5.3.1.1; TRIOSEPISOMERIZATION-RXN)
   enzyme: triose-phosphate isomerase, encoded by CLCG04G004870, CLCG02G011400, CLCG02G020140
5. D-glyceraldehyde 3-phosphate + phosphate + NAD+ <=> H+ + 3-phospho-D-glyceroyl phosphate + NADH (EC 1.2.1.12; GAPOXNPHOSPHN-RXN)
   enzyme: glyceraldehyde-3-phosphate dehydrogenase, encoded by CLCG11G006840, CLCG11G018880, CLCG02G018680, CLCG03G003570, CLCG05G012430, CLCG09G022760
   follows step 3
6. 3-phospho-D-glyceroyl phosphate + ADP <=> 3-phospho-D-glycerate + ATP (EC 2.7.2.3; PHOSGLYPHOS-RXN)
   enzyme: phosphoglycerate kinase, encoded by CLCG10G020170, CLCG02G018670, CLCG09G022730
7. D-glyceraldehyde 3-phosphate + NADP+ + H2O => 2 H+ + 3-phospho-D-glycerate + NADPH (EC 1.2.1.9; 1.2.1.9-RXN)
   enzyme: NADP-dependent glyceraldehyde-3-phosphate dehydrogenase, encoded by CLCG02G017120
   follows step 4
8. 3-phospho-D-glycerate <=> 2-phospho-D-glycerate (EC 5.4.2.12; 3PGAREARR-RXN)
   enzyme: 2,3-bisphosphoglycerate-independent phosphoglycerate mutase, encoded by CLCG11G005190, CLCG04G005090
   follows step 6
9. 2-phospho-D-glycerate <=> phosphoenolpyruvate + H2O (EC 4.2.1.11; 2PGADEHYDRAT-RXN)
   enzyme: enolase, encoded by CLCG06G015210, CLCG04G009740, CLCG03G001020, CLCG03G001050
10. H+ + phosphoenolpyruvate + ADP => pyruvate + ATP (EC 2.7.1.40; PEPDEPHOS-RXN)
   enzyme: pyruvate kinase, encoded by CLCG06G006570, CLCG11G012790, CLCG04G009680, CLCG02G024460, CLCG05G008570, CLCG09G012250, CLCG10G009990
[pyruvate decarboxylation to acetyl CoA]
11. coenzyme A + a [pyruvate dehydrogenase E2 protein] N6-S-acetyldihydrolipoyl-L-lysine => acetyl-CoA + a [pyruvate dehydrogenase E2 protein] N6-dihydrolipoyl-L-lysine (EC 2.3.1.12; RXN0-1133)
   enzyme: lipoate acetyltransferase, encoded by CLCG07G013880, CLCG08G008000, CLCG09G010430, CLCG09G010440, CLCG05G022820
   follows step 13
12. a [pyruvate dehydrogenase E2 protein] N6-dihydrolipoyl-L-lysine + NAD+ => a [pyruvate dehydrogenase E2 protein] N6-lipoyl-L-lysine + NADH + H+ (EC 1.8.1.4; RXN0-1132)
   enzyme: dihydrolipoamide dehydrogenase, encoded by CLCG06G004670, CLCG05G006730
13. pyruvate + a [pyruvate dehydrogenase E2 protein] N6-lipoyl-L-lysine + H+ => a [pyruvate dehydrogenase E2 protein] N6-S-acetyldihydrolipoyl-L-lysine + CO2 (EC 1.2.4.1; RXN0-1134)
   enzyme: pyruvate:[dihydrolipoyllysine-residue acetyltransferase]-lipoyllysine 2-oxidoreductase, encoded by CLCG08G007440, CLCG03G006760, CLCG05G024910, CLCG06G001850, CLCG06G002270
[TCA cycle II (plants and fungi)]
14. fumarate + H2O <=> (S)-malate (EC 4.2.1.2; FUMHYDR-RXN)
   enzyme: fumarase C, encoded by CLCG10G011140
   follows step 22
15. (S)-malate + NAD+ <=> oxaloacetate + NADH + H+ (EC 1.1.1.37; MALATE-DEH-RXN)
   enzyme: malate dehydrogenase, encoded by CLCG06G007000, CLCG03G016190, CLCG07G009970, CLCG07G013300, CLCG02G005430, CLCG02G006110, CLCG00G003320, CLCG01G018000, CLCG08G012120, CLCG05G000310, CLCG09G000150, CLCG05G002840, CLCG05G021390
16. acetyl-CoA + H2O + oxaloacetate => citrate + coenzyme A + H+ (EC 2.3.3.3, 2.3.3.16, 2.3.3.1; CITSYN-RXN)
   enzyme: citrate synthase, encoded by CLCG02G018250, CLCG09G003730
17. citrate <=> cis-aconitate + H2O (EC 4.2.1.3; ACONITATEDEHYDR-RXN)
   enzyme: aconitase, encoded by CLCG02G001920, CLCG00G003280, CLCG01G020600, CLCG10G000470
18. cis-aconitate + H2O <=> D-threo-isocitrate (EC 4.2.1.3; ACONITATEHYDR-RXN)
   enzyme: aconitase, encoded by CLCG02G001920, CLCG00G003280, CLCG01G020600, CLCG10G000470
19. NAD+ + D-threo-isocitrate => 2-oxoglutarate + NADH + CO2 (EC 1.1.1.286, 1.1.1.41; ISOCITRATE-DEHYDROGENASE-NAD+-RXN)
   enzyme: isocitrate dehydrogenase, encoded by CLCG01G008610, CLCG00G002120, CLCG02G010350, CLCG04G009150, CLCG01G020820, CLCG09G019140
20. 2-oxoglutarate + coenzyme A + NAD+ => succinyl-CoA + CO2 + NADH (EC 1.2.1.105; 2OXOGLUTARATEDEH-RXN)
   no enzyme is linked to this step in the database
21. succinyl-CoA + ADP + phosphate <=> succinate + coenzyme A + ATP (EC 6.2.1.5; SUCCCOASYN-RXN)
   enzyme: succinyl-CoA synthetase, encoded by CLCG01G014830, CLCG06G001530
22. an electron-transfer quinone + succinate [in] <=> an electron-transfer quinol + fumarate [in] (EC 1.3.5.1; RXN-14971; location: inner membrane (sensu Gram-negative Bacteria))
   enzyme: succinate dehydrogenase, encoded by CLCG06G016770, CLCG07G006190, CLCG07G009150, CLCG07G009160, CLCG07G009520, CLCG00G006290, CLCG08G015700, CLCG05G013010, CLCG03G012390

Genes (93): CLCG11G005340, CLCG03G015980, CLCG07G013400, CLCG07G013440, CLCG07G016970, CLCG01G021080, CLCG08G014870, CLCG10G008720, CLCG11G019100, CLCG01G009730, CLCG01G021630, CLCG09G001500, CLCG05G013050, CLCG10G019280, CLCG11G003870, CLCG04G009790, CLCG01G005990, CLCG09G021610, CLCG04G004870, CLCG02G011400, CLCG02G020140, CLCG11G006840, CLCG11G018880, CLCG02G018680, CLCG03G003570, CLCG05G012430, CLCG09G022760, CLCG10G020170, CLCG02G018670, CLCG09G022730, CLCG02G017120, CLCG11G005190, CLCG04G005090, CLCG06G015210, CLCG04G009740, CLCG03G001020, CLCG03G001050, CLCG06G006570, CLCG11G012790, CLCG04G009680, CLCG02G024460, CLCG05G008570, CLCG09G012250, CLCG10G009990, CLCG07G013880, CLCG08G008000, CLCG09G010430, CLCG09G010440, CLCG05G022820, CLCG06G004670, CLCG05G006730, CLCG08G007440, CLCG03G006760, CLCG05G024910, CLCG06G001850, CLCG06G002270, CLCG10G011140, CLCG06G007000, CLCG03G016190, CLCG07G009970, CLCG07G013300, CLCG02G005430, CLCG02G006110, CLCG00G003320, CLCG01G018000, CLCG08G012120, CLCG05G000310, CLCG09G000150, CLCG05G002840, CLCG05G021390, CLCG02G018250, CLCG09G003730, CLCG02G001920, CLCG00G003280, CLCG01G020600, CLCG10G000470, CLCG01G008610, CLCG00G002120, CLCG02G010350, CLCG04G009150, CLCG01G020820, CLCG09G019140, CLCG01G014830, CLCG06G001530, CLCG06G016770, CLCG07G006190, CLCG07G009150, CLCG07G009160, CLCG07G009520, CLCG00G006290, CLCG08G015700, CLCG05G013010, CLCG03G012390
